# Carotenoid biosynthesis - Staphylococcus nepalensis
KEGG pathway snl00906
Organism: Staphylococcus nepalensis (Prokaryotes > Bacteria > Bacilli > Staphylococcus)
Derived from the reference map by orthology, which does not show that the pathway is active here.
Class: Metabolism > Metabolism of terpenoids and polyketides

Staphyloxanthin biosynthesis, bacteria, farnesyl-PP => staphyloxanthin (module M01038, complete in this genome):
1) trans,trans-Farnesyl diphosphate => Presqualene diphosphate. 2 trans,trans-Farnesyl diphosphate <=> Diphosphate + Presqualene diphosphate (R00702, EC 2.5.1.96). Catalysed by 4,4'-diapophytoene synthase: BJD96_00595.
2) Presqualene diphosphate => 4,4'-Diapophytoene. Presqualene diphosphate <=> 4,4'-Diapophytoene + Diphosphate (R09793, EC 2.5.1.96). Catalysed by 4,4'-diapophytoene synthase: BJD96_00595.
3) 4,4'-Diapophytoene => 4,4'-Diaponeurosporene. 4,4'-Diapophytoene + 3 FAD <=> 4,4'-Diaponeurosporene + 3 FADH2 (R07653, EC 1.3.8.2). Catalysed by 4,4'-diapophytoene desaturase: BJD96_00600.
4) 4,4'-Diaponeurosporene => 4,4'-Diaponeurosporen-4-al. 4,4'-Diaponeurosporene + 2 Reduced acceptor + 2 Oxygen <=> 4,4'-Diaponeurosporen-4-al + 2 Acceptor + 3 H2O (R09727, EC 1.14.99.44). Catalysed by diapolycopene oxygenase: BJD96_00585.
5) 4,4'-Diaponeurosporen-4-al => 4,4'-Diaponeurosporenic acid. 4,4'-Diaponeurosporen-4-al + Reduced acceptor + Oxygen <=> 4,4'-Diaponeurosporenic acid + Acceptor + H2O (R09728, EC 1.2.99.-). Catalysed by 4,4'-diapolycopenoate synthase / 4,4'-diaponeurosporenal dehydrogenase: BJD96_04780; diapolycopene oxygenase: BJD96_00585.
6) 4,4'-Diaponeurosporenic acid <=> Glucosyl-4,4'-diaponeurosporenoate (R07655, EC 2.4.1.-). Catalysed by 4,4'-diaponeurosporenoate glycosyltransferase: BJD96_00590.
7) Glucosyl-4,4'-diaponeurosporenoate <=> Staphyloxanthin (R07656, EC 2.3.1.-). Catalysed by glycosyl-4,4'-diaponeurosporenoate acyltransferase: BJD96_00580.

Further reactions:
4,4'-Diaponeurosporene => 4,4'-Diaponeurosporenic acid. 4,4'-Diaponeurosporene + 3 Reduced acceptor + 3 Oxygen <=> 4,4'-Diaponeurosporenic acid + 3 Acceptor + 4 H2O (R07654). Catalysed by diapolycopene oxygenase: BJD96_00585.
4,4'-Diaponeurosporene => 4,4'-Diapolycopene. 4,4'-Diaponeurosporene + FAD <=> 4,4'-Diapolycopene + FADH2 (R09746, EC 1.3.8.2). Catalysed by 4,4'-diapophytoene desaturase: BJD96_00600.
4,4'-Diapolycopene => 4,4'-Diapolycopenedial. 4,4'-Diapolycopene + 4 Reduced acceptor + 4 Oxygen <=> 4,4'-Diapolycopenedial + 4 Acceptor + 6 H2O (R09671, EC 1.14.99.44). Catalysed by diapolycopene oxygenase: BJD96_00585.
4,4'-Diapolycopenedial => 4,4'-Diapolycopene-4,4'-dioate. 4,4'-Diapolycopenedial + 2 H2O + 2 Acceptor <=> 4,4'-Diapolycopene-4,4'-dioate + 2 Reduced acceptor (R11914, EC 1.2.99.10). Catalysed by 4,4'-diapolycopenoate synthase / 4,4'-diaponeurosporenal dehydrogenase: BJD96_04780.

Modules complete in this genome:
Staphyloxanthin biosynthesis, bacteria, farnesyl-PP => staphyloxanthin (M01038)
